Organism: Deinococcus cavernae. Proteins placed by automatic annotation (unreviewed entries).

Sub-pathway: L-alanine and anthranilate from L-kynurenine
Step 1 of 1: kynureninase (EC 3.7.1.3). Genes: kynU (D3875_07380, A0A418V5S7)
  L-kynurenine + H2O = anthranilate + L-alanine + H(+) [RHEA:16813]
  3-hydroxy-L-kynurenine + H2O = 3-hydroxyanthranilate + L-alanine + H(+) [RHEA:25143]

Pathway: L-kynurenine degradation (amino-acid degradation) in Deinococcus cavernae.
